A KEGG organism pathway
Organism: Streptomyces viridosporus (Prokaryotes > Bacteria > Actinomycetota > Streptomyces)
Projected from a reference pathway through KEGG orthologs, so not all of it need apply to this organism.

[Reaction sequence 1 (genes listed for only part of it)]
(1) L-Lysine => 5-Aminopentanamide. L-Lysine + Oxygen <=> 5-Aminopentanamide + CO2 + H2O (R00449, EC 1.13.12.2). Catalysed by lysine 2-monooxygenase: CP969_08230.
(2) 5-Aminopentanamide => 5-Aminopentanoate. 5-Aminopentanamide + H2O <=> 5-Aminopentanoate + Ammonia (R02273, EC 3.5.1.30). Catalysed by 5-aminopentanamidase: CP969_08235.
(3) 5-Aminopentanoate <=> 5-Oxopentanoate. 5-Aminopentanoate + 2-Oxoglutarate <=> 5-Oxopentanoate + L-Glutamate (R02274, EC 2.6.1.48). Catalysed by 4-aminobutyrate aminotransferase / (S)-3-amino-2-methylpropionate transaminase / 5-aminovalerate transaminase: gabT (CP969_27280).
(4) 5-Oxopentanoate <=> Glutarate. 5-Oxopentanoate + NAD+ + H2O <=> Glutarate + NADH + H+ (R02401, EC 1.2.1.20). Catalysed by succinate-semialdehyde dehydrogenase / glutarate-semialdehyde dehydrogenase: CP969_23575, CP969_04470, CP969_07170.
(5) Glutarate + 2-Oxoglutarate => (S)-2-Hydroxyglutarate + Succinate. Reaction R12216. No gene is listed for this step.
(6) (S)-2-Hydroxyglutarate => 2-Oxoglutarate. (S)-2-Hydroxyglutarate + Quinone <=> 2-Oxoglutarate + Hydroquinone (R12217, EC 1.1.5.13). Catalysed by (S)-2-hydroxyglutarate dehydrogenase: CP969_32675.
(7) From the product of step 4: Glutarate => Glutaryl-CoA. Reaction R13035. No gene is listed for this step.
(8) Glutaryl-CoA => Crotonoyl-CoA. Glutaryl-CoA + Electron-transferring flavoprotein <=> Crotonoyl-CoA + Reduced electron-transferring flavoprotein + CO2 (R02488, EC 1.3.8.6). Catalysed by glutaryl-CoA dehydrogenase: CP969_09670, CP969_21175.
(9) Crotonoyl-CoA => (S)-3-Hydroxybutanoyl-CoA. (S)-3-Hydroxybutanoyl-CoA <=> Crotonoyl-CoA + H2O (R03026, EC 4.2.1.17). Catalysed by enoyl-CoA hydratase: CP969_26400; 3-hydroxyacyl-CoA dehydrogenase / enoyl-CoA hydratase / 3-hydroxybutyryl-CoA epimerase: CP969_32175.
(10) (S)-3-Hydroxybutanoyl-CoA <=> Acetoacetyl-CoA. (S)-3-Hydroxybutanoyl-CoA + NAD+ <=> Acetoacetyl-CoA + NADH + H+ (R01975, EC 1.1.1.35). Catalysed by 3-hydroxyacyl-CoA dehydrogenase / enoyl-CoA hydratase / 3-hydroxybutyryl-CoA epimerase: CP969_32175.
(11) Acetoacetyl-CoA => Acetyl-CoA. 2 Acetyl-CoA <=> CoA + Acetoacetyl-CoA (R00238, EC 2.3.1.9). Catalysed by acetyl-CoA C-acetyltransferase: CP969_26150, CP969_32170, CP969_01255, CP969_03965, CP969_04220, CP969_16550, CP969_22495.

[Further reactions]
Enzyme N6-(dihydrolipoyl)lysine => Enzyme N6-(lipoyl)lysine. Enzyme N6-(dihydrolipoyl)lysine + NAD+ <=> Enzyme N6-(lipoyl)lysine + NADH + H+ (R07618, EC 1.8.1.4). Catalysed by dihydrolipoyl dehydrogenase: lpdA (CP969_11995).
4-Trimethylammoniobutanal => 4-Trimethylammoniobutanoate. 4-Trimethylammoniobutanal + NAD+ + H2O <=> 4-Trimethylammoniobutanoate + NADH + H+ (R03283, EC 1.2.1.3). Catalysed by aldehyde dehydrogenase (NAD+): CP969_24200, CP969_01290, CP969_09510, CP969_21700.

Name of this pathway: Lysine degradation - Streptomyces viridosporus
KEGG pathway svd00310
Class: Metabolism > Amino acid metabolism
